Nucleotide Metabolism in Sphaerochaeta globosa str Buddy
Subsystem of EMBL GEMs Sphaerochaeta globosa str Buddy, a genome-scale metabolic model of Sphaerochaeta globosa str Buddy. It holds 3 reactions and 3 genes.
The model file names no subsystems; reactions are grouped by the subsystem or pathway that their identifiers have in BiGG, VMH, KEGG or MetaCyc, so a group may be only a fragment of its pathway.

- AMP + Inorganic triphosphate <-> ADP + Diphosphate in the cytosol. Adenylate kinase (Inorganic triphosphate) (EC 2.7.4.3), encoded by WP_013607145.1.
- ATP + Ammonium + UTP -> ADP + CTP + 2 H+ + Phosphate in the cytosol. CTP synthase  NH3 (EC 6.3.4.2), encoded by WP_013605804.1.
- H+ + H2O + 5-Methylcytosine <-> Ammonium + Thymine in the cytosol. 5-Methylcytosine aminohydrolase (EC 3.5.4.1), encoded by WP_013607409.1.